Organism: Cyanidioschyzon merolae
Source: MapMan bin assignment (Mercator4 X4, Ensembl Plants 39)

Genes assigned to this bin (1):
- CYME_CMI043C (hypothetical protein)

MapMan bin: Cell cycle > mitosis and meiosis > meiotic recombination > meiotic crossover > class II interference-insensitive crossover pathway > MUS81-dependent pathway > MUS81-EME1 Holliday junction cleavage heterodimer > MUS81 component
Identifier: 13.3.6.5.2.1.1.1
Parent bin: Cell cycle > mitosis and meiosis > meiotic recombination > meiotic crossover > class II interference-insensitive crossover pathway > MUS81-dependent pathway > MUS81-EME1 Holliday junction cleavage heterodimer
